Riboflavin biosynthesis in Halomarina oriensis

Class: Cofactor biosynthesis. Proteins placed by automatic annotation (unreviewed entries).

Sub-pathway: 2-hydroxy-3-oxobutyl phosphate from D-ribulose 5-phosphate
Step 1 of 1: 3,4-dihydroxy-2-butanone-4-phosphate synthase (EC 4.1.99.12). Genes: ribB (GQS65_08300, A0A6B0GS43)
  D-ribulose 5-phosphate = (2S)-2-hydroxy-3-oxobutyl phosphate + formate + H(+) [RHEA:18457]

Sub-pathway: riboflavin from 2-hydroxy-3-oxobutyl phosphate and 5-amino-6-(D-ribitylamino)uracil
Step 1 of 2: 6,7-dimethyl-8-ribityllumazine synthase (EC 2.5.1.78). Genes: ribH (GQS65_02540, A0A6B0GP46)
  (2S)-2-hydroxy-3-oxobutyl phosphate + 5-amino-6-(D-ribitylamino)uracil = 6,7-dimethyl-8-(1-D-ribityl)lumazine + phosphate + 2 H2O + H(+) [RHEA:26152]

Not placed at a step:
Member: 2,5-diamino-6-(ribosylamino)-4(3H)-pyrimidinone 5'-phosphate reductase (EC 1.1.1.302). Genes: GQS65_05410 (A0A6B0GP66)
  2,5-diamino-6-(1-D-ribitylamino)pyrimidin-4(3H)-one 5'-phosphate + NAD(+) = 2,5-diamino-6-(1-D-ribosylamino)pyrimidin-4(3H)-one 5'-phosphate + NADH + H(+) [RHEA:27274]
  2,5-diamino-6-(1-D-ribitylamino)pyrimidin-4(3H)-one 5'-phosphate + NADP(+) = 2,5-diamino-6-(1-D-ribosylamino)pyrimidin-4(3H)-one 5'-phosphate + NADPH + H(+) [RHEA:27278]
